Organism: Pannonibacter tanglangensis. Proteins placed by automatic annotation (unreviewed entries).

Sub-pathway: XMP from IMP
Step 1 of 1: IMP dehydrogenase (EC 1.1.1.205). Genes: guaB (GWI72_05380, A0A7X5J8B1)
  IMP + NAD(+) + H2O = XMP + NADH + H(+) [RHEA:11708]

Pathway: XMP biosynthesis via de novo pathway (purine metabolism) in Pannonibacter tanglangensis.
